Organism: Hyphobacterium CCMP332, genome GCF_014323565.1 (Alphaproteobacteria); 11 of 16 orthologous groups of one pathway present.

- RsmA, 16S rRNA A1518 and A1519 N6-dimethyltransferase RsmA/KsgA/DIM1 (COG0030; EC 2.1.1.182): HXX25_RS03820 (WP_187167190.1, 282 aa)
  adenosine(1518)/adenosine(1519) in 16S rRNA + 4 S-adenosyl-L-methionine = N(6)-dimethyladenosine(1518)/N(6)-dimethyladenosine(1519) in 16S rRNA + 4 S-adenosyl-L-homocysteine + 4 H(+)
- RsmB, 16S rRNA C967 or C1407 C5-methylase, RsmB/RsmF family (COG0144; EC 2.1.1.176): HXX25_RS03610 (WP_187167150.1, 436 aa), HXX25_RS12040 (WP_187166146.1, 434 aa)
  cytidine(967) in 16S rRNA + S-adenosyl-L-methionine = 5-methylcytidine(967) in 16S rRNA + S-adenosyl-L-homocysteine + H(+)
- RsmD, 16S rRNA G966 N2-methylase RsmD (COG0742; EC 2.1.1.171): HXX25_RS08360 (WP_187165481.1, 187 aa)
  guanosine(966) in 16S rRNA + S-adenosyl-L-methionine = N(2)-methylguanosine(966) in 16S rRNA + S-adenosyl-L-homocysteine + H(+)
- RsmE, 16S rRNA U1498 N3-methylase RsmE (COG1385; EC 2.1.1.193): HXX25_RS08140 (WP_187165439.1, 248 aa)
  uridine(1498) in 16S rRNA + S-adenosyl-L-methionine = N(3)-methyluridine(1498) in 16S rRNA + S-adenosyl-L-homocysteine + H(+)
- RsmG, 16S rRNA G527 N7-methylase RsmG (COG0357; EC 2.1.1.170): HXX25_RS11615 (WP_187166070.1, 216 aa)
  guanosine(527) in 16S rRNA + S-adenosyl-L-methionine = N(7)-methylguanosine(527) in 16S rRNA + S-adenosyl-L-homocysteine
- RmsH, 16S rRNA C1402 N4-methylase RsmH (COG0275; EC 2.1.1.199): HXX25_RS02195 (WP_187166899.1, 330 aa)
  cytidine(1402) in 16S rRNA + S-adenosyl-L-methionine = N(4)-methylcytidine(1402) in 16S rRNA + S-adenosyl-L-homocysteine + H(+)
- RsmI, 16S rRNA C1402 (ribose-2'-O) methylase RsmI (COG0313; EC 2.1.1.198): HXX25_RS11360 (WP_187166023.1, 298 aa)
  cytidine(1402) in 16S rRNA + S-adenosyl-L-methionine = 2'-O-methylcytidine(1402) in 16S rRNA + S-adenosyl-L-homocysteine + H(+)
- RimM, 16S rRNA maturation factor RimM (COG0806): HXX25_RS10800 (WP_187165923.1, 174 aa)
- RsuA, 16S rRNA U516 or 23S rRNA U2605 pseudouridylate synthase RsuA (COG1187; EC 5.4.99.19): HXX25_RS08355 (WP_233346607.1, 248 aa)
  uridine(516) in 16S rRNA = pseudouridine(516) in 16S rRNA
- YbeY, 16S rRNA maturation RNase YbeY (COG0319): HXX25_RS11245 (WP_187166002.1, 154 aa)
- RlmE, 16S rRNA U1369 methylase RlmE/FtsJ (COG0293): HXX25_RS03590 (WP_187167147.1, 246 aa)
Not found in this genome: RsmC (COG2813), IMP4 (COG2136), Nop10 (COG2260), Tsr3 (COG2042), GAR1 (COG3277)

Pathway or system: 16S rRNA modification.
